Peroxisomal fatty acid beta-oxidation in Saitoella complicata NRRL Y-17804

Class: Lipid metabolism. Proteins placed by automatic annotation (unreviewed entries).

Member: acyl-CoA oxidase (EC 1.3.3.6). Genes: G7K_1382-t1 (A0A0E9NBU1), G7K_2409-t1 (A0A0E9NEF7)
  a 2,3-saturated acyl-CoA + O2 = a (2E)-enoyl-CoA + H2O2 [RHEA:38959]
